Sec pathway in secondary endosymbiont of Ctenarytaina eucalypti

Genome GCF_000287335.1 (Gammaproteobacteria); 8 of 9 orthologous groups present.

- SecA, Preprotein translocase subunit SecA (COG0653): A359_RS01435 (WP_014888041.1, 903 aa)
- SecB, Preprotein translocase subunit SecB (COG1952): A359_RS00940 (WP_014887922.1, 156 aa)
- SecE, Preprotein translocase subunit SecE (COG0690): A359_RS01105 (WP_014887968.1, 131 aa)
- SecG, Protein translocase subunit SecG (COG1314): A359_RS02025 (WP_014888184.1, 106 aa)
- SecY, Preprotein translocase subunit SecY (COG0201): A359_RS01280 (WP_014888008.1, 443 aa)
- Srp, Signal recognition particle GTPase Srp/Ffh (COG0541): A359_RS03755 (WP_014888546.1, 453 aa)
- FtsY, Signal recognition particle GTPase FtsY (COG0552): A359_RS03290 (WP_014888438.1, 469 aa)
- YidC, Membrane protein insertase Oxa1/YidC/SpoIIIJ (COG0706): A359_RS02830 (WP_014888351.1, 545 aa)
Not found in this genome: Oxa1 (COG1422)
